Starch and sucrose metabolism - Limosilactobacillus fermentum F-6
KEGG pathway lff00500
Organism: Limosilactobacillus fermentum F-6 (Prokaryotes > Bacteria > Bacilli > Limosilactobacillus)
Genes are placed on KEGG's reference pathway by orthology. The organism may not use every step.
Class: Metabolism > Carbohydrate metabolism

## Reactions
* D-Glucose 1-phosphate => UDP-glucose. UTP + D-Glucose 1-phosphate <=> Diphosphate + UDP-glucose (R00289, EC 2.7.7.9). Catalysed by UTP--glucose-1-phosphate uridylyltransferase: LBFF_0360.
* D-Glucose 1-phosphate <=> D-Glucose 6-phosphate (R08639, EC 5.4.2.2). Catalysed by phosphoglucomutase: LBFF_0374.
* D-Glucose => D-Glucose 6-phosphate. ATP + D-Glucose <=> ADP + D-Glucose 6-phosphate (R00299, EC 2.7.1.2). Catalysed by glucokinase: LBFF_1392.
* beta-D-Glucose 1-phosphate <=> D-Glucose 6-phosphate (R11310, EC 5.4.2.6). Catalysed by beta-phosphoglucomutase: LBFF_0027.
* D-Glucose 6-phosphate <=> D-Fructose 6-phosphate (R00771, EC 5.3.1.9). Catalysed by glucose-6-phosphate isomerase: LBFF_1865.
* Cellobiose => 6-Phospho-beta-D-glucosyl-(1,4)-D-glucose. Protein N(pi)-phospho-L-histidine + Cellobiose <=> Protein histidine + 6-Phospho-beta-D-glucosyl-(1,4)-D-glucose (R11172, EC 2.7.1.205). Catalysed by cellobiose PTS system EIIC component: LBFF_1236.
* Maltose => D-Glucose + beta-D-Glucose 1-phosphate. Maltose + Orthophosphate <=> D-Glucose + beta-D-Glucose 1-phosphate (R01555, EC 2.4.1.8). Catalysed by maltose phosphorylase: LBFF_0026.
* Dextrin => D-Glucose. Dextrin + H2O <=> D-Glucose + Dextrin (R01791, EC 3.2.1.10). Catalysed by oligo-1,6-glucosidase: LBFF_0754.
* Sucrose => D-Glucose + D-Fructose. Sucrose + H2O <=> D-Fructose + D-Glucose (R00801, EC 3.2.1.10, 3.2.1.26). Catalysed by oligo-1,6-glucosidase: LBFF_0754; beta-fructofuranosidase: LBFF_1745.
* D-Fructose => D-Fructose 6-phosphate. ATP + D-Fructose <=> ADP + D-Fructose 6-phosphate (R00760, EC 2.7.1.4). Catalysed by fructokinase: LBFF_1864.
* Sucrose => Sucrose 6-phosphate. Sucrose + Protein N(pi)-phospho-L-histidine <=> Sucrose 6-phosphate + Protein histidine (R00811, EC 2.7.1.211). Catalysed by sucrose PTS system EIIBCA or EIIBC component: LBFF_1743.
* Sucrose 6-phosphate => D-Fructose + D-Glucose 6-phosphate. Sucrose 6-phosphate + H2O <=> D-Fructose + D-Glucose 6-phosphate (R03921, EC 3.2.1.26). Catalysed by beta-fructofuranosidase: LBFF_1745.
* Isomaltose => D-Glucose. Isomaltose + H2O <=> alpha-D-Glucose + D-Glucose (R01718, EC 3.2.1.10). Catalysed by oligo-1,6-glucosidase: LBFF_0754.
